CTP biosynthesis via de novo pathway in Caballeronia telluris

Class: Pyrimidine metabolism. Proteins placed by automatic annotation (unreviewed entries).

Sub-pathway: UDP from UMP (UMPK route)
Step 1 of 1: UMP kinase (EC 2.7.4.22). Genes: pyrH (AWB66_02335, A0A158HIZ5)
  UMP + ATP = UDP + ADP [RHEA:24400]

Sub-pathway: CTP from UDP
Step 2 of 2: CTP synthase (glutamine hydrolyzing) (EC 6.3.4.2). Genes: AWB66_06215 (A0A158KGK8)
  UTP + L-glutamine + ATP + H2O = CTP + L-glutamate + ADP + phosphate + 2 H(+) [RHEA:26426]
Step 2 of 2: CTP synthase (glutamine hydrolyzing) (EC 6.3.4.2). Genes: pyrG (AWB66_00656, A0A158F8P7)
  UTP + L-glutamine + ATP + H2O = CTP + L-glutamate + ADP + phosphate + 2 H(+) [RHEA:26426]
  UTP + NH4(+) + ATP = CTP + ADP + phosphate + 2 H(+) [RHEA:16597]
  L-glutamine + H2O = L-glutamate + NH4(+) [RHEA:15889]
